AGORA2 Peptoniphilus harei ACS 146 V Sch2b: Folate metabolism
Organism: Peptoniphilus harei ACS 146 V Sch2b
31 reactions and 24 genes.
Reactions are grouped by the subsystem they have in other AGORA2 strains.

1. 4-amino-4-deoxychorismate synthase (ADCS), EC 2.6.1.85
   chorismate + L-glutamine -> 4-amino-4-deoxychorismate + L-glutamate  (cytoplasm)
   Genes: 908338.3.1343_21_22.peg or 908338.3.1343_21_22.peg

2. 4-aminobenzoate synthase (ADCL), EC 4.1.3.38
   4-amino-4-deoxychorismate -> 4-Aminobenzoate + proton + Pyruvate  (cytoplasm)
   Genes: 908338.3.1341.peg

3. dihydropteroate synthase (DHPS), EC 2.5.1.15
   2-Amino-4-hydroxy-6-hydroxymethyl-7,8-dihydropteridine + 4-Aminobenzoate -> Dihydropteroate + Water  (cytoplasm)
   Genes: g.3675.peg.785

4. dihydrofolate synthase (DHFS), EC 6.3.2.12
   ATP + Dihydropteroate + L-glutamate -> ADP + 7,8-Dihydrofolate + proton + hydrogenphosphate  (cytoplasm)
   Genes: 908338.3.373_11_19.peg or 908338.3.693_11_19.peg

5. dihydrofolate reductase (DHFOR2), EC 1.5.1.3
   7,8-Dihydrofolate + Nicotinamide adenine dinucleotide phosphate <-> Folate + Nicotinamide adenine dinucleotide phosphate - reduced  (cytoplasm)
   Genes: g.3675.peg.1605

6. Dihydrofolate Reductase (DHFR), EC 1.5.1.3
   7,8-Dihydrofolate + proton + Nicotinamide adenine dinucleotide phosphate - reduced <-> Nicotinamide adenine dinucleotide phosphate + 5,6,7,8-Tetrahydrofolate  (cytoplasm)
   Genes: 908338.3.660_12.peg

7. Folylpolyglutamate Synthetase (FPGS), EC 6.3.2.17
   ATP + 4 L-glutamate + 5,6,7,8-Tetrahydrofolate -> pentaglutamyl folate (THF) + ADP + 3 Water + proton + hydrogenphosphate  (cytoplasm)
   Genes: 908338.3.peg.373 or 908338.3.peg.693

8. TetrahydrofolateL-glutamate gamma-ligase (ADP-forming) (FPGS_tm), EC 6.3.2.17
   ATP + L-glutamate + 5,6,7,8-Tetrahydrofolate -> ADP + proton + hydrogenphosphate + Tetrahydrofolyl-[Glu](2)  (cytoplasm)
   Genes: 908338.3.373_11_19.peg or 908338.3.693_11_19.peg

9. Formate-Tetrahydrofolate Ligase (FTHFL), EC 6.3.2.17
   ATP + Formate + 5,6,7,8-Tetrahydrofolate -> 10-Formyltetrahydrofolate + ADP + hydrogenphosphate  (cytoplasm)
   Genes: g.3675.peg.1637

10. Folylpolyglutamate Synthetase (10Fthf) (FPGS7), EC 6.3.2.17
   10-Formyltetrahydrofolate + ATP + 4 L-glutamate -> 10-formyltetrahydrofolate-[Glu](5) + ADP + 3 Water + proton + hydrogenphosphate  (cytoplasm)
   Genes: (g.3675.peg.1069 or g.3675.peg.1007) and (g.3675.peg.1007 or g.3675.peg.1069)

11. Methenyltetrahydrofolate Cyclohydrolase (MTHFC), EC 3.5.4.9
   Water + 5,10-Methenyltetrahydrofolate <-> 10-Formyltetrahydrofolate + proton  (cytoplasm)
   Genes: g.3675.peg.1637 or (g.3675.peg.805 and g.3675.peg.805)

12. Glutamate formiminotransferase (EC 2.1.2.5) @ Glutamate formyltransferase (GLUFORT)
   5-Formiminotetrahydrofolate + L-glutamate <-> N-Formimidoyl-L-glutamate + proton + 5,6,7,8-Tetrahydrofolate  (cytoplasm)
   Genes: g.3675.peg.1715 or g.3675.peg.1450

13. Glycine Cleavage System (GLYCL), EC 2.1.2.10
   Glycine + Nicotinamide adenine dinucleotide + 5,6,7,8-Tetrahydrofolate -> Carbon dioxide + 5,10-Methylenetetrahydrofolate + Nicotinamide adenine dinucleotide - reduced + Ammonium  (cytoplasm)
   Genes: g.3675.peg.1073

14. methylenetetrahydrofolate reductase NADPH2 (METFR), EC 1.5.1.20
   5-Methyltetrahydrofolate + Nicotinamide adenine dinucleotide phosphate <-> 2 proton + 5,10-Methylenetetrahydrofolate + Nicotinamide adenine dinucleotide phosphate - reduced  (cytoplasm)

15. Methylenetetrahydrofolate Dehydrogenase (NADP) (MTHFD), EC 1.5.1.5
   5,10-Methylenetetrahydrofolate + Nicotinamide adenine dinucleotide phosphate <-> 5,10-Methenyltetrahydrofolate + Nicotinamide adenine dinucleotide phosphate - reduced  (cytoplasm)
   Genes: g.3675.peg.805 and g.3675.peg.805

16. aminomethyltransferase (FOMETR)
   5-formyltetrahydrofolate(2-) + proton <-> Water + 5,10-Methenyltetrahydrofolate  (cytoplasm)
   Genes: g.3675.peg.1073

17. Formiminotetrahydrofolate Cyclodeaminase (Ec 4.3.1.4) (FORTHFC), EC 3.2.1.18
   5-Formiminotetrahydrofolate + 2 proton <-> 5,10-Methenyltetrahydrofolate + Ammonium  (cytoplasm)
   Genes: g.3675.peg.1684

18. dihydropteroate synthase (DHPS2), EC 2.5.1.15
   4-Aminobenzoate + 6-hydroxymethyl-dihydropterin pyrophosphate -> Dihydropteroate + Diphosphate  (cytoplasm)
   Genes: 908338.3.peg.1128

19. dihydropteroate synthase (FOLD3), EC 2.5.1.15
   2-Amino-4-hydroxy-6-hydroxymethyl-7,8-dihydropteridine diphosphate + 4-Aminobenzoate -> Dihydropteroate + Diphosphate  (cytoplasm)
   Genes: 908338.3.1128.peg

20. alkaline phosphatase (Dihydroneopterin) (AKP1), EC 3.1.3.1
   7,8-dihydroneopterin 3-triphosphate(4-) + 3 Water -> Dihydroneopterin + 2 proton + 3 hydrogenphosphate  (cytoplasm)
   Genes: g.3675.peg.944

21. dihydroneopterin aldolase (DHNPA), EC 4.1.2.25
   Dihydroneopterin -> 2-Amino-4-hydroxy-6-hydroxymethyl-7,8-dihydropteridine + glycolaldehyde  (cytoplasm)
   Genes: 908338.3.208_7.peg

22. 2-amino-4-hydroxy-6-hydroxymethyldihydropteridine diphosphokinase (HPPK), EC 2.7.6.3
   2-Amino-4-hydroxy-6-hydroxymethyl-7,8-dihydropteridine + ATP -> 2-Amino-4-hydroxy-6-hydroxymethyl-7,8-dihydropteridine diphosphate + AMP + proton  (cytoplasm)
   Genes: 908338.3.208_7.peg

23. dihydroneopterin aldolase (DHNPA2), EC 4.1.2.25
   Dihydroneopterin -> 6-hydroxymethyl dihydropterin + glycolaldehyde  (cytoplasm)
   Genes: 908338.3.peg.208

24. 6-hydroxymethyl-dihydropterin pyrophosphokinase (HPPK2), EC 2.7.6.3
   6-hydroxymethyl dihydropterin + ATP -> 6-hydroxymethyl-dihydropterin pyrophosphate + AMP + proton  (cytoplasm)
   Genes: 908338.3.peg.208

25. Dihydroneopterin triphosphate pyrophosphatase (DNTPPA), EC 3.6.1.-
   7,8-dihydroneopterin 3-triphosphate(4-) + Water -> Dihydroneopterin monophosphate + proton + Diphosphate  (cytoplasm)

26. Dihydroneopterin monophosphate dephosphorylase (DNMPPA), EC 3.6.1.-
   Dihydroneopterin monophosphate + Water -> Dihydroneopterin + hydrogenphosphate  (cytoplasm)

27. 5-Formethyltetrahydrofolate Cyclo-Ligase (FTHFCL), EC 6.3.3.2
   5-formyltetrahydrofolate(2-) + ATP -> ADP + 5,10-Methenyltetrahydrofolate + hydrogenphosphate  (cytoplasm)
   Genes: g.3675.peg.1654

28. GTP 7, 8-8, 9-Dihydrolase (r0120), EC 3.5.4.16
   GTP + Water -> Formamidopyrimidine nucleoside triphosphate  (cytoplasm)
   Genes: g.3675.peg.463

29. Formamidopyrimidine Nucleoside Triphosphate 7, 8-8, 9-Dihydrolase (r0775), EC 3.5.4.16
   Formamidopyrimidine nucleoside triphosphate + Water -> 2,5-Diaminopyrimidine nucleoside triphosphate + Formate + proton  (cytoplasm)
   Genes: g.3675.peg.463

30. GTP 7, 8-8, 9-Dihydrolase (r0777), EC 3.5.4.16
   2,5-Diaminopyrimidine nucleoside triphosphate -> 2,5-Diamino-6-(5-triphosphoryl-3,4-trihydroxy-2-oxopentyl)- amino-4-oxopyrimidine  (cytoplasm)
   Genes: g.3675.peg.463

31. 2-Amino-4-Hydroxy-6- (Erythro-1, 2, 3-Trihydroxypropyl) Dihydropteridine Triphosphate 7, 8-8, 9-Dihydrolase (r0708), EC 3.5.4.16
   7,8-dihydroneopterin 3-triphosphate(4-) + Water -> 2,5-Diamino-6-(5-triphosphoryl-3,4-trihydroxy-2-oxopentyl)- amino-4-oxopyrimidine  (cytoplasm)
   Genes: g.3675.peg.463

Genes: 908338.3.1341.peg, 908338.3.1343_21_22.peg, g.3675.peg.944, g.3675.peg.1605, 908338.3.660_12.peg, 908338.3.373_11_19.peg, 908338.3.693_11_19.peg, 908338.3.208_7.peg, 908338.3.peg.208, g.3675.peg.785, 908338.3.peg.1128, 908338.3.1128.peg, g.3675.peg.1073, g.3675.peg.1684, 908338.3.peg.373, 908338.3.peg.693, g.3675.peg.1069, g.3675.peg.1007, g.3675.peg.1654, g.3675.peg.1637, g.3675.peg.1715, g.3675.peg.1450, g.3675.peg.805, g.3675.peg.463